# RNA degradation - Azonexus hydrophilus
KEGG pathway ahv03018
Organism: Azonexus hydrophilus (Prokaryotes > Bacteria > Betaproteobacteria > Azonexus)
Projected from a reference pathway through KEGG orthologs, so not all of it need apply to this organism.
Class: Genetic Information Processing > Folding, sorting and degradation

The correct processing, quality control and turnover of cellular RNA molecules are critical to many aspects in the expression of genetic information. In eukaryotes, two major pathways of mRNA decay exist and both pathways are initiated by poly(A) shortening of the mRNA. In the 5' to 3' pathway, this is followed by decapping which then permits the 5' to 3' exonucleolytic degradation of transcripts. In the 3' to 5' pathway, the exosome, a large multisubunit complex, plays a key role. The exosome exists in archaeal cells, too. In bacteria, endoribonuclease E, a key enzyme involved in RNA decay and processing, organizes a protein complex called degradosome. RNase E or R interacts with the phosphate-dependent exoribonuclease polynucleotide phosphorylase, DEAD-box helicases, and additional factors in the RNA-degrading complex.

Genes:
  AADV58_04615: RNA pyrophosphohydrolase [K08311; EC 3.6.1.-]
  AADV58_09590: Rne/Rng family ribonuclease [K08300; EC 3.1.26.12]
  eno (AADV58_09420): (GenBank) phosphopyruvate hydratase [K01689; EC 4.2.1.11]
  pnp (AADV58_08845): (GenBank) polyribonucleotide nucleotidyltransferase [K00962; EC 2.7.7.8]
  AADV58_01330: DEAD/DEAH box helicase [K11927; EC 5.6.2.7]
  AADV58_05740: DEAD/DEAH box helicase [K11927; EC 5.6.2.7]
  AADV58_06020: DEAD/DEAH box helicase [K11927; EC 5.6.2.7]
  rnr (AADV58_07695): (GenBank) ribonuclease R [K12573; EC 3.1.13.1]
  AADV58_13325: DEAD/DEAH box helicase [K05592; EC 5.6.2.7]
  recQ (AADV58_14510): (GenBank) DNA helicase RecQ [K03654; EC 5.6.2.4]
  rho (AADV58_07565): (GenBank) transcription termination factor Rho [K03628]
  dnaK (AADV58_14465): (GenBank) molecular chaperone DnaK [K04043]
  groL (AADV58_04025): (GenBank) chaperonin GroEL [K04077; EC 5.6.1.7]
  hfq (AADV58_07650): (GenBank) RNA chaperone Hfq [K03666]
  ppk1 (AADV58_08250): (GenBank) polyphosphate kinase 1 [K00937; EC 2.7.4.1]
  ppk2 (AADV58_04070): (GenBank) polyphosphate kinase 2 [K22468; EC 2.7.4.34]
  pcnB (AADV58_06960): (GenBank) polynucleotide adenylyltransferase PcnB [K00970; EC 2.7.7.19]
